Folate biosynthesis - Glacieibacterium megasporae
KEGG pathway pmea00790
Organism: Glacieibacterium megasporae (Prokaryotes > Bacteria > Alphaproteobacteria > Glacieibacterium)
Projected from a reference pathway through KEGG orthologs, so not all of it need apply to this organism.
Class: Metabolism > Metabolism of cofactors and vitamins

Molybdenum cofactor biosynthesis, GTP => molybdenum cofactor (module M00880, complete in this genome):
1) GTP => (8S)-3',8-Cyclo-7,8-dihydroguanosine 5'-triphosphate. GTP + S-Adenosyl-L-methionine + Reduced acceptor <=> (8S)-3',8-Cyclo-7,8-dihydroguanosine 5'-triphosphate + 5'-Deoxyadenosine + L-Methionine + Acceptor (R09394, EC 4.1.99.22). Catalysed by GTP 3',8-cyclase: moaA (KTC28_10395).
2) (8S)-3',8-Cyclo-7,8-dihydroguanosine 5'-triphosphate => Precursor Z. (8S)-3',8-Cyclo-7,8-dihydroguanosine 5'-triphosphate + H2O <=> Precursor Z + Diphosphate (R11372, EC 4.6.1.17). Catalysed by cyclic pyranopterin monophosphate synthase: moaC (KTC28_12770).
3) Precursor Z => Molybdopterin. Precursor Z + 2 Thiocarboxy-[sulfur-carrier protein] <=> Molybdopterin + 2 Sulfur-carrier protein (R09395, EC 2.8.1.12). Catalysed by molybdopterin synthase catalytic subunit: KTC28_14520.
4) Molybdopterin => Adenylated molybdopterin. ATP + Molybdopterin <=> Diphosphate + Adenylated molybdopterin (R09726, EC 2.7.7.75). Catalysed by molybdopterin adenylyltransferase: moaB (KTC28_14215).
5) Adenylated molybdopterin => Molybdoenzyme molybdenum cofactor. Adenylated molybdopterin + Molybdate <=> Molybdoenzyme molybdenum cofactor + AMP + H2O (R09735, EC 2.10.1.1). Catalysed by molybdopterin molybdotransferase: KTC28_12765.

Tetrahydrofolate biosynthesis, GTP => THF (module M00126, partly present):
1) GTP => Formamidopyrimidine nucleoside triphosphate. GTP + H2O <=> Formamidopyrimidine nucleoside triphosphate (R00428, EC 3.5.4.16). Catalysed by GTP cyclohydrolase IA: folE (KTC28_06900).
2) Formamidopyrimidine nucleoside triphosphate => 2,5-Diaminopyrimidine nucleoside triphosphate. Formamidopyrimidine nucleoside triphosphate + H2O <=> 2,5-Diaminopyrimidine nucleoside triphosphate + Formate (R05046, EC 3.5.4.16). Catalysed by GTP cyclohydrolase IA: folE.
3) 2,5-Diaminopyrimidine nucleoside triphosphate <=> 2,5-Diamino-6-(5'-triphosphoryl-3',4'-trihydroxy-2'-oxopentyl)-amino-4-oxopyrimidine (R05048, EC 3.5.4.16). Catalysed by GTP cyclohydrolase IA: folE.
4) 2,5-Diamino-6-(5'-triphosphoryl-3',4'-trihydroxy-2'-oxopentyl)-amino-4-oxopyrimidine => 7,8-Dihydroneopterin 3'-triphosphate. 7,8-Dihydroneopterin 3'-triphosphate + H2O <=> 2,5-Diamino-6-(5'-triphosphoryl-3',4'-trihydroxy-2'-oxopentyl)-amino-4-oxopyrimidine (R04639, EC 3.5.4.16). Catalysed by GTP cyclohydrolase IA: folE.
5) 7,8-Dihydroneopterin 3'-triphosphate => Dihydroneopterin phosphate. Reaction R04638. No gene is listed for this step.
6) Dihydroneopterin phosphate => 7,8-Dihydroneopterin. Reaction R04621. No gene is listed for this step.
7) 7,8-Dihydroneopterin => 6-(Hydroxymethyl)-7,8-dihydropterin. 7,8-Dihydroneopterin <=> Glycolaldehyde + 6-(Hydroxymethyl)-7,8-dihydropterin (R03504, EC 4.1.2.25). Catalysed by 7,8-dihydroneopterin aldolase/epimerase/oxygenase: KTC28_14475.
8) 6-(Hydroxymethyl)-7,8-dihydropterin => 6-Hydroxymethyl-7,8-dihydropterin diphosphate. ATP + 6-(Hydroxymethyl)-7,8-dihydropterin <=> AMP + 6-Hydroxymethyl-7,8-dihydropterin diphosphate (R03503, EC 2.7.6.3). Catalysed by 2-amino-4-hydroxy-6-hydroxymethyldihydropteridine diphosphokinase: folK (KTC28_15510).
9) From the product of step 7: 6-(Hydroxymethyl)-7,8-dihydropterin => Dihydropteroate. 6-(Hydroxymethyl)-7,8-dihydropterin + 4-Aminobenzoate <=> Dihydropteroate + H2O (R03066, EC 2.5.1.15). Catalysed by dihydropteroate synthase: folP (KTC28_00430).
10) From the product of step 8: 6-Hydroxymethyl-7,8-dihydropterin diphosphate => Dihydropteroate. 6-Hydroxymethyl-7,8-dihydropterin diphosphate + 4-Aminobenzoate <=> Diphosphate + Dihydropteroate (R03067, EC 2.5.1.15). Catalysed by dihydropteroate synthase: folP.
11) Dihydropteroate => Dihydrofolate. ATP + Dihydropteroate + L-Glutamate <=> ADP + Orthophosphate + Dihydrofolate (R02237, EC 6.3.2.12, 6.3.2.17). Catalysed by dihydrofolate synthase / folylpolyglutamate synthase: KTC28_06800.
12) Dihydrofolate <=> Tetrahydrofolate. Tetrahydrofolate + NAD+ <=> Dihydrofolate + NADH + H+ (R00936, EC 1.5.1.3). Catalysed by dihydrofolate reductase: KTC28_00785. Alternatively: Tetrahydrofolate + NADP+ <=> Dihydrofolate + NADPH + H+ (R00939, EC 1.5.1.3). Catalysed by dihydrofolate reductase: KTC28_00785.

PreQ1 biosynthesis, GTP => 7-Aminomethyl-7-deazaguanine (module M00988, partly present):
1) GTP => Formamidopyrimidine nucleoside triphosphate. Reaction R00428 (folE), as in step 1 of module M00126.
2) Formamidopyrimidine nucleoside triphosphate => 2,5-Diaminopyrimidine nucleoside triphosphate. Reaction R05046 (folE), as in step 2 of module M00126.
3) 2,5-Diaminopyrimidine nucleoside triphosphate => 2,5-Diamino-6-(5'-triphosphoryl-3',4'-trihydroxy-2'-oxopentyl)-amino-4-oxopyrimidine. Reaction R05048 (folE), as in step 3 of module M00126.
4) 2,5-Diamino-6-(5'-triphosphoryl-3',4'-trihydroxy-2'-oxopentyl)-amino-4-oxopyrimidine => 7,8-Dihydroneopterin 3'-triphosphate. Reaction R04639 (folE), as in step 4 of module M00126.
5) 7,8-Dihydroneopterin 3'-triphosphate => 6-Carboxy-5,6,7,8-tetrahydropterin. Reaction R09959. No gene is listed for this step.
6) 6-Carboxy-5,6,7,8-tetrahydropterin => 7-Carboxy-7-carbaguanine. 6-Carboxy-5,6,7,8-tetrahydropterin <=> 7-Carboxy-7-carbaguanine + Ammonia (R10002, EC 4.3.99.3). Catalysed by 7-carboxy-7-deazaguanine synthase: queE (KTC28_07430).
7) 7-Carboxy-7-carbaguanine => 7-Cyano-7-carbaguanine. 2 ATP + Ammonia + 7-Carboxy-7-carbaguanine <=> 2 AMP + 2 Diphosphate + 7-Cyano-7-carbaguanine (R09978, EC 6.3.4.20). Catalysed by 7-cyano-7-deazaguanine synthase: queC (KTC28_07425).
8) 7-Cyano-7-carbaguanine => 7-Aminomethyl-7-carbaguanine. 7-Aminomethyl-7-carbaguanine + 2 NADP+ <=> 7-Cyano-7-carbaguanine + 2 NADPH + 2 H+ (R07605, EC 1.7.1.13). Catalysed by 7-cyano-7-deazaguanine reductase: queF (KTC28_07435).

Further reactions:
  GTP => 2,5-Diamino-6-(5-phospho-D-ribosylamino)pyrimidin-4(3H)-one. GTP + 4 H2O <=> Formate + 2,5-Diamino-6-(5-phospho-D-ribosylamino)pyrimidin-4(3H)-one + 2 Orthophosphate (R00425, EC 3.5.4.25). Catalysed by GTP cyclohydrolase II: ribA (KTC28_04225); 3,4-dihydroxy 2-butanone 4-phosphate synthase / GTP cyclohydrolase II: ribB (KTC28_16390).
  7,8-Dihydroneopterin => 7,8-Dihydroxanthopterin. 7,8-Dihydroneopterin + Oxygen <=> 7,8-Dihydroxanthopterin + Formate + Glycolaldehyde (R11037, EC 1.13.11.81). Catalysed by 7,8-dihydroneopterin aldolase/epimerase/oxygenase: KTC28_14475.
  7,8-Dihydroneopterin <=> 7,8-Dihydromonapterin (R11073, EC 5.1.99.8). Catalysed by 7,8-dihydroneopterin aldolase/epimerase/oxygenase: KTC28_14475.
  4-(beta-D-Ribofuranosyl)aniline 5'-phosphate + 6-Hydroxymethyl-7,8-dihydropterin diphosphate => N-[(7,8-Dihydropterin-6-yl)methyl]-4-(beta-D-ribofuranosyl)aniline 5'-phosphate. 6-Hydroxymethyl-7,8-dihydropterin diphosphate + 4-(beta-D-Ribofuranosyl)aniline 5'-phosphate <=> N-[(7,8-Dihydropterin-6-yl)methyl]-4-(beta-D-ribofuranosyl)aniline 5'-phosphate + Diphosphate (R10339, EC 2.5.1.105). Catalysed by 7,8-dihydropterin-6-yl-methyl-4-(beta-D-ribofuranosyl)aminobenzene 5'-phosphate synthase: KTC28_14915.
  Dihydrofolate <=> Folate. Dihydrofolate + NAD+ <=> Folate + NADH + H+ (R02235, EC 1.5.1.3). Catalysed by dihydrofolate reductase: KTC28_00785.
  Folate => Tetrahydrofolate. Tetrahydrofolate + 2 NAD+ <=> Folate + 2 NADH + 2 H+ (R00937, EC 1.5.1.3). Catalysed by dihydrofolate reductase: KTC28_00785.
  Tetrahydrofolate <=> THF-L-glutamate. ATP + Tetrahydrofolate + L-Glutamate <=> ADP + Orthophosphate + THF-L-glutamate (R00942, EC 6.3.2.17). Catalysed by dihydrofolate synthase / folylpolyglutamate synthase: KTC28_06800.
  Folate => Tetrahydrofolate. Tetrahydrofolate + 2 NADP+ <=> Folate + 2 NADPH + 2 H+ (R00940, EC 1.5.1.3). Catalysed by dihydrofolate reductase: KTC28_00785.
  Dihydrofolate <=> Folate. Dihydrofolate + NADP+ <=> Folate + NADPH + H+ (R02236, EC 1.5.1.3). Catalysed by dihydrofolate reductase: KTC28_00785.
  Tetrahydrobiopterin => 4a-Hydroxytetrahydrobiopterin. L-Phenylalanine + Tetrahydrobiopterin + Oxygen <=> L-Tyrosine + 4a-Hydroxytetrahydrobiopterin (R07211, EC 1.14.16.1). Catalysed by phenylalanine-4-hydroxylase: phhA (KTC28_13055).
  4a-Hydroxytetrahydrobiopterin => Dihydrobiopterin. 4a-Hydroxytetrahydrobiopterin <=> Dihydrobiopterin + H2O (R04734, EC 4.2.1.96). Catalysed by 4a-hydroxytetrahydrobiopterin dehydratase: KTC28_08560.
  7,8-Dihydrobiopterin => Tetrahydrobiopterin. Tetrahydrobiopterin + NADP+ <=> 7,8-Dihydrobiopterin + NADPH + H+ (R11765, EC 1.5.1.3). Catalysed by dihydrofolate reductase: KTC28_00785.
  Molybdoenzyme molybdenum cofactor => Guanylyl molybdenum cofactor. Molybdoenzyme molybdenum cofactor + GTP <=> Guanylyl molybdenum cofactor + Diphosphate (R11581, EC 2.7.7.77). Catalysed by molybdenum cofactor guanylyltransferase: KTC28_15660.
  Chorismate => 4-Amino-4-deoxychorismate. Chorismate + L-Glutamine <=> 4-Amino-4-deoxychorismate + L-Glutamate (R01716, EC 2.6.1.85). Catalysed by para-aminobenzoate synthetase / 4-amino-4-deoxychorismate lyase: pabB (KTC28_10270).
  4-Amino-4-deoxychorismate => 4-Aminobenzoate. 4-Amino-4-deoxychorismate <=> 4-Aminobenzoate + Pyruvate (R05553, EC 4.1.3.38). Catalysed by para-aminobenzoate synthetase / 4-amino-4-deoxychorismate lyase: pabB.
  THF-polyglutamate <=> THF-polyglutamate. ATP + THF-polyglutamate(n) + L-Glutamate <=> ADP + Orthophosphate + THF-polyglutamate(n+1) (R04241, EC 6.3.2.17). Catalysed by dihydrofolate synthase / folylpolyglutamate synthase: KTC28_06800.

Compounds on the reference map, across all species:
GTP; Tetrahydrofolate; 5-Phospho-alpha-D-ribose 1-diphosphate; 4-Hydroxybenzoate; Chorismate; Glycolaldehyde; Dihydrobiopterin; Tetrahydrobiopterin; Dihydrofolate; Folate; 4-Aminobenzoate; Sepiapterin; Dihydropteroate; 5,6,7,8-Tetrahydromethanopterin; 6-(Hydroxymethyl)-7,8-dihydropterin; 2,5-Diamino-6-(5-phospho-D-ribosylamino)pyrimidin-4(3H)-one; Pyrimidodiazepine; 7,8-Dihydrobiopterin; THF-polyglutamate; 6-Pyruvoyltetrahydropterin; 6-Lactoyl-5,6,7,8-tetrahydropterin; 6-Hydroxymethyl-7,8-dihydropterin diphosphate; 7,8-Dihydroneopterin; 7,8-Dihydroneopterin 3'-triphosphate; Formamidopyrimidine nucleoside triphosphate; 2,5-Diaminopyrimidine nucleoside triphosphate; Molybdopterin; Dihydroneopterin phosphate; Neopterin; 7,8-Dihydromethanopterin; 2,5-Diamino-6-(5'-triphosphoryl-3',4'-trihydroxy-2'-oxopentyl)-amino-4-oxopyrimidine; Biopterin; THF-L-glutamate; 4-Amino-4-deoxychorismate; 4a-Hydroxytetrahydrobiopterin; 7-Cyano-7-carbaguanine; 7-Aminomethyl-7-carbaguanine; Molybdoenzyme molybdenum cofactor; Precursor Z; Tetrahydrosarcinapterin; Adenylated molybdopterin; Guanylyl molybdenum cofactor; 6-Carboxy-5,6,7,8-tetrahydropterin; 7-Carboxy-7-carbaguanine; L-threo-Tetrahydrobiopterin; 4-(beta-D-Ribofuranosyl)aniline 5'-phosphate; N-[(7,8-Dihydropterin-6-yl)methyl]-4-(beta-D-ribofuranosyl)aniline 5'-phosphate; 7,8-Dihydroneopterin 2'-phosphate; 7,8-Dihydroneopterin 2',3'-cyclic phosphate; 5,6,7,8-Tetrahydromonapterin; 7,8-Dihydromonapterin; 7,8-Dihydroxanthopterin; 7,8-Dihydromonapterin 3'-triphosphate; 4-(beta-D-Ribofuranosyl)phenol 5'-phosphate; (8S)-3',8-Cyclo-7,8-dihydroguanosine 5'-triphosphate; Cytidylyl molybdenum cofactor; Thio-molybdenum cofactor; 6-(1'-Hydroxy-2'-oxopropyl)-tetrahydropterin

Modules complete in this genome:
  Molybdenum cofactor biosynthesis, GTP => molybdenum cofactor (M00880)

Related pathways:
  Purine metabolism; Benzoate degradation; Phenylalanine, tyrosine and tryptophan biosynthesis; One carbon pool by folate; Methane metabolism
